# Aminoacyl-tRNA biosynthesis - Aerococcus urinae
KEGG pathway aun00970
Organism: Aerococcus urinae (Prokaryotes > Bacteria > Bacilli > Aerococcus)
Genes are placed on KEGG's reference pathway by orthology. The organism may not use every step.
Only part of this genome's gene assignments is listed here.
Class: Genetic Information Processing > Translation

Reactions:
L-Tyrosine => L-Tyrosyl-tRNA(Tyr). ATP + L-Tyrosine + tRNA(Tyr) <=> AMP + Diphosphate + L-Tyrosyl-tRNA(Tyr) (R02918, EC 6.1.1.1). Catalysed by tyrosyl-tRNA synthetase: AWM73_01530.
L-Alanine => L-Alanyl-tRNA. ATP + L-Alanine + tRNA(Ala) <=> AMP + Diphosphate + L-Alanyl-tRNA (R03038, EC 6.1.1.7). Catalysed by alanyl-tRNA synthetase: alaS (AWM73_04925).
L-Arginine => L-Arginyl-tRNA(Arg). ATP + L-Arginine + tRNA(Arg) <=> AMP + Diphosphate + L-Arginyl-tRNA(Arg) (R03646, EC 6.1.1.19). Catalysed by arginyl-tRNA synthetase: AWM73_05165.
L-Asparaginyl-tRNA(Asn) => L-Aspartyl-tRNA(Asn). L-Asparaginyl-tRNA(Asn) + L-Glutamate + Orthophosphate + ADP <=> L-Aspartyl-tRNA(Asn) + L-Glutamine + ATP + H2O (R04212, EC 6.3.5.6). Catalysed by aspartyl-tRNA(Asn)/glutamyl-tRNA(Gln) amidotransferase subunit A: gatA (AWM73_00300); aspartyl-tRNA(Asn)/glutamyl-tRNA(Gln) amidotransferase subunit B: AWM73_00305; aspartyl-tRNA(Asn)/glutamyl-tRNA(Gln) amidotransferase subunit C: AWM73_00295.
L-Cysteine => L-Cysteinyl-tRNA(Cys). ATP + L-Cysteine + tRNA(Cys) <=> AMP + Diphosphate + L-Cysteinyl-tRNA(Cys) (R03650, EC 6.1.1.16). Catalysed by cysteinyl-tRNA synthetase: AWM73_07570.
L-Glutamate => L-Glutamyl-tRNA(Gln). ATP + L-Glutamate + tRNA(Gln) <=> AMP + Diphosphate + L-Glutamyl-tRNA(Gln) (R03651, EC 6.1.1.24). Catalysed by nondiscriminating glutamyl-tRNA synthetase: AWM73_07640.
Glutaminyl-tRNA => L-Glutamyl-tRNA(Gln). Glutaminyl-tRNA + L-Glutamate + Orthophosphate + ADP <=> L-Glutamyl-tRNA(Gln) + L-Glutamine + ATP + H2O (R03905, EC 6.3.5.7). Catalysed by aspartyl-tRNA(Asn)/glutamyl-tRNA(Gln) amidotransferase subunit A: gatA; aspartyl-tRNA(Asn)/glutamyl-tRNA(Gln) amidotransferase subunit B: AWM73_00305; aspartyl-tRNA(Asn)/glutamyl-tRNA(Gln) amidotransferase subunit C: AWM73_00295.
Glycine => Glycyl-tRNA(Gly). ATP + Glycine + tRNA(Gly) <=> AMP + Diphosphate + Glycyl-tRNA(Gly) (R03654, EC 6.1.1.14). Catalysed by glycyl-tRNA synthetase alpha chain: glyQ (AWM73_04640); glycyl-tRNA synthetase beta chain: AWM73_04635.
L-Histidine => L-Histidyl-tRNA(His). ATP + L-Histidine + tRNA(His) <=> AMP + Diphosphate + L-Histidyl-tRNA(His) (R03655, EC 6.1.1.21). Catalysed by histidyl-tRNA synthetase: AWM73_04735.
L-Isoleucine => L-Isoleucyl-tRNA(Ile). ATP + L-Isoleucine + tRNA(Ile) <=> AMP + Diphosphate + L-Isoleucyl-tRNA(Ile) (R03656, EC 6.1.1.5). Catalysed by isoleucyl-tRNA synthetase: ileS (AWM73_02875).
L-Leucine => L-Leucyl-tRNA. ATP + L-Leucine + tRNA(Leu) <=> AMP + Diphosphate + L-Leucyl-tRNA (R03657, EC 6.1.1.4). Catalysed by leucyl-tRNA synthetase: AWM73_06260.
L-Lysine => L-Lysyl-tRNA. ATP + L-Lysine + tRNA(Lys) <=> AMP + Diphosphate + L-Lysyl-tRNA (R03658, EC 6.1.1.6). Catalysed by lysyl-tRNA synthetase, class II: AWM73_07015.
L-Methionine => L-Methionyl-tRNA. ATP + L-Methionine + tRNA(Met) <=> AMP + Diphosphate + L-Methionyl-tRNA (R03659, EC 6.1.1.10). Catalysed by methionyl-tRNA synthetase: AWM73_01535.
L-Methionyl-tRNA + 10-Formyltetrahydrofolate <=> Tetrahydrofolate + N-Formylmethionyl-tRNA (R03940, EC 2.1.2.9). Catalysed by methionyl-tRNA formyltransferase: AWM73_02115.
L-Phenylalanine => L-Phenylalanyl-tRNA(Phe). ATP + L-Phenylalanine + tRNA(Phe) <=> AMP + Diphosphate + L-Phenylalanyl-tRNA(Phe) (R03660, EC 6.1.1.20). Catalysed by phenylalanyl-tRNA synthetase alpha chain: pheS (AWM73_06195); phenylalanyl-tRNA synthetase beta chain: AWM73_06190.
L-Proline => L-Prolyl-tRNA(Pro). ATP + L-Proline + tRNA(Pro) <=> AMP + Diphosphate + L-Prolyl-tRNA(Pro) (R03661, EC 6.1.1.15). Catalysed by prolyl-tRNA synthetase: AWM73_01005.
L-Serine => L-Seryl-tRNA(Ser). ATP + L-Serine + tRNA(Ser) <=> AMP + Diphosphate + L-Seryl-tRNA(Ser) (R03662, EC 6.1.1.11). Catalysed by seryl-tRNA synthetase: AWM73_08450.
L-Threonine => L-Threonyl-tRNA(Thr). ATP + L-Threonine + tRNA(Thr) <=> AMP + Diphosphate + L-Threonyl-tRNA(Thr) (R03663, EC 6.1.1.3). Catalysed by threonyl-tRNA synthetase: AWM73_02530.
L-Tryptophan => L-Tryptophanyl-tRNA(Trp). ATP + L-Tryptophan + tRNA(Trp) <=> AMP + Diphosphate + L-Tryptophanyl-tRNA(Trp) (R03664, EC 6.1.1.2). Catalysed by tryptophanyl-tRNA synthetase: AWM73_02600.
L-Valine => L-Valyl-tRNA(Val). ATP + L-Valine + tRNA(Val) <=> AMP + Diphosphate + L-Valyl-tRNA(Val) (R03665, EC 6.1.1.9). Catalysed by valyl-tRNA synthetase: valS (AWM73_02465).
L-Aspartate => L-Aspartyl-tRNA(Asp). tRNA(Asp) + L-Aspartate + ATP <=> L-Aspartyl-tRNA(Asp) + Diphosphate + AMP (R05577, EC 6.1.1.12). Catalysed by aspartyl-tRNA synthetase: aspS (AWM73_04730).
L-Glutamate => L-Glutamyl-tRNA(Glu). tRNA(Glu) + L-Glutamate + ATP <=> L-Glutamyl-tRNA(Glu) + Diphosphate + AMP (R05578, EC 6.1.1.24). Catalysed by nondiscriminating glutamyl-tRNA synthetase: AWM73_07640.
L-Serine => L-Seryl-tRNA(Sec). ATP + L-Serine + tRNA(Sec) <=> AMP + Diphosphate + L-Seryl-tRNA(Sec) (R08218, EC 6.1.1.11). Catalysed by seryl-tRNA synthetase: AWM73_08450.

Other genes on the map:
AWM73_03435: tRNA-Glu [K14224]
AWM73_05255: tRNA-Glu [K14224]
AWM73_06530: tRNA-Trp [K14235]
